One subsystem of AGORA2 Murdochiella vaginalis DSM 102237, a genome-scale metabolic model of Murdochiella vaginalis DSM 102237, version 2.01: 112 reactions and 99 genes.
Reactions are grouped by the subsystem they have in other AGORA2 strains.

1. Demand for ATP, Cytosolic
   ATP + H2O -> ADP + H+ + phosphate  (cytoplasm)

2. DNA replication
   -> DNA replication  (cytoplasm)
   Genes: (BN8034_RS00985 and BN8034_RS05370 and BN8034_RS03990 and BN8034_RS05545 and BN8034_RS07290 and BN8034_RS00980 and BN8034_RS00970 and BN8034_RS07025 and BN8034_RS00365 and BN8034_RS05435 and BN8034_RS00965 and BN8034_RS05000 and BN8034_RS05005 and BN8034_RS02850) or BN8034_RS04110 or BN8034_RS05325

3. Protein biosynthesis
   -> Protein biosynthesis  (cytoplasm)
   Genes: (BN8034_RS05535 and BN8034_RS04445 and BN8034_RS07695 and BN8034_RS07450 and BN8034_RS03825 and BN8034_RS03790 and BN8034_RS03850 and BN8034_RS04495 and BN8034_RS05150 and BN8034_RS04440 and BN8034_RS05605 and BN8034_RS05450 and BN8034_RS03775 and BN8034_RS06985 and BN8034_RS03800 and BN8034_RS03965 and BN8034_RS03895 and BN8034_RS03460 and BN8034_RS03770 and BN8034_RS03830 and BN8034_RS06770 and BN8034_RS05495 and BN8034_RS03975 and BN8034_RS04500 and BN8034_RS03815 and BN8034_RS03820 and BN8034_RS03860 and BN8034_RS05255 and BN8034_RS05595 and BN8034_RS03205 and BN8034_RS03795 and BN8034_RS06515 and BN8034_RS06465 and BN8034_RS03840 and BN8034_RS03910 and BN8034_RS01415 and BN8034_RS05610 and BN8034_RS03835 and BN8034_RS03785 and BN8034_RS03810 and BN8034_RS06565 and BN8034_RS03920 and BN8034_RS04740 and BN8034_RS00165 and BN8034_RS03845 and BN8034_RS04060 and BN8034_RS03900 and BN8034_RS05365 and BN8034_RS05975 and BN8034_RS05415 and BN8034_RS04095 and BN8034_RS03195 and BN8034_RS03805 and BN8034_RS03870 and BN8034_RS05965 and BN8034_RS04100 and BN8034_RS03905 and BN8034_RS04900 and BN8034_RS07425 and BN8034_RS03780 and BN8034_RS06570 and BN8034_RS07020 and BN8034_RS00990 and BN8034_RS03865 and BN8034_RS04465 and BN8034_RS03855 and BN8034_RS07030 and BN8034_RS04470 and BN8034_RS07430 and BN8034_RS06470 and BN8034_RS03455 and BN8034_RS05395) or BN8034_RS07420 or BN8034_RS02700 or BN8034_RS05745 or BN8034_RS07435

4. RNA transcription
   -> RNA transcription  (cytoplasm)
   Genes: BN8034_RS05290 and BN8034_RS03915 and BN8034_RS00995 and (BN8034_RS06505 or BN8034_RS06510) and BN8034_RS05440 and BN8034_RS07660 and (BN8034_RS06505 or BN8034_RS06510)

Boundary reactions, extracellular, both ways: 1,2-Diacyl-sn-glycerol (dioctadecanoyl, n-C18:0); meso-2,6-Diaminoheptanedioate; 4-hydroxybenzoate; Acetate; Acetaldehyde; N-acetyl-D-glucosamine; S-Adenosyl-L-homocysteine; D-alanine; L-alanine; L-alanyl-L-aspartate; L-alanyl-L-glutamine; L-alanyl-L-glutamate; L-alanylglycine; L-alanyl-L-histidine; L-alanyl-L-leucine; L-alanyl-L-threonine; S-Adenosyl-L-methionine; Arbutin; L-arginine; L-aspartate; Biotin; benzoate; Benzamide; calcium(2+); Cadmium; L-cysteinylglycine; chorismate; Citrate; Chloride; Carbon dioxide; Co2+; chromate; Cu2+; Ethanol; Fe2+; Fe3+; Folate; Formate; D-Fructose; Fumarate; D-Galactose; galactitol; D-Glucosamine; D-glucose; L-glutamate; Glycine; Glycyl-L-asparagine; Glycyl-L-aspartate; Gly-Cys; Glycyl-L-glutamine; Glycyl-L-glutamate; Glycylleucine; Glycyl-L-methionine; Glycylphenylalanine; Glycylproline; Glycyl-L-tyrosine; Guanosine; proton; Water; Hg2+; L-histidine; L-isoleucine; Indole; potassium; D-lactate; L-leucine; L-lysine; Maltose; D-Mannose; D-Methionine; L-methionine; L-methionyl-L-alanine; L-methionine-R-sulfoxide; L-Methionine Sulfoxide; magnesium; Mn2+; D-Mannitol; Sodium; Nicotinate; Ammonium; O2; Ornithine; Lead; L-phenylalanine; Protoheme; hydrogenphosphate; (R)-Pantothenate; L-proline; Putrescine; Riboflavin; Salicin; D-glucitol; L-serine; Siroheme; sulfate; Spermidine; Succinate; Sucrose; Thiamin; Thymidine; Trehalose; L-tryptophan; L-tyrosine; uracil; L-valine; Zinc.

Boundary reactions, cytoplasm, both ways: Produced biomass; Peptidoglycan polymer (n-1 subunits).

Subsystem: Exchange/demand reaction